(R)-mevalonate degradation in Companilactobacillus nodensis DSM 19682 = JCM 14932 = NBRC 107160

Class: Metabolic intermediate metabolism. Proteins placed by automatic annotation (unreviewed entries).

Sub-pathway: (S)-3-hydroxy-3-methylglutaryl-CoA from (R)-mevalonate
Step 1 of 1: hydroxymethylglutaryl-CoA reductase (EC 1.1.1.88). Genes: FD03_GL001579 (A0A0R1K6G2)
  (R)-mevalonate + 2 NAD(+) + CoA = (3S)-3-hydroxy-3-methylglutaryl-CoA + 2 NADH + 2 H(+) [RHEA:14833]
